Citrate cycle (TCA cycle) in Paenibacillus ottowii
Subsystem of 2315729.3 (emmamglass/ProbioticsAndWomensHealth), a genome-scale metabolic model of Paenibacillus ottowii. It holds 12 reactions and 17 genes.
The model file names no subsystems; reactions are grouped by the subsystem or pathway that their identifiers have in BiGG, VMH, KEGG or MetaCyc, so a group may be only a fragment of its pathway.
The model names genes by KEGG entries, such as caba:SBC2_75270. These are probably homologs, not this organism's own genes.

- Succinate + Q <-> QH2 + Fumarate in the cytosol. Complex_II (EC 1.3.5.1), encoded by caba:SBC2_75270 or tsu:Tresu_2509 or ppq:PPSQR21_041090 or tau:Tola_2554 or ppm:PPSC2_20315 or ppy:PPE_03868.
- L-Malate <-> H2O + Fumarate in the cytosol. Fumarate Hydratase (EC 4.2.1.2), encoded by ppm:PPSC2_13130 or ccv:CCV52592_0433.
- ATP + CoA + Succinate <-> ADP + Phosphate + Succinyl-CoA in the cytosol. Succinate Thiokinase (EC 6.2.1.5), encoded by ppeo:ABE82_10080 or ppm:PPSC2_09810.
- Dihydrolipoamide-E + Succinyl-CoA <-> S-Succinyldihydrolipoamide-E + CoA in the cytosol. 2-oxoacid dehydrogenase family protein (EC 2.3.1.61), encoded by ppoy:RE92_04915.
- Enzyme N6-(lipoyl)lysine + 3-Carboxy-1-hydroxypropyl-ThPP <-> S-Succinyldihydrolipoamide-E + TPP in the cytosol. 2-oxoglutarate dehydrogenase E1 component, putative / oxoglutarate decarboxylase, putative / alpha-ketoglutaric dehydrogenase, putative (EC 1.2.4.2), encoded by ppm:PPSC2_06965.
- TPP + 2-Oxoglutarate + H+ -> 3-Carboxy-1-hydroxypropyl-ThPP + CO2 in the cytosol. 2-Oxoglutarate Dehydrogenase E1 Component, Putative / Oxoglutarate Decarboxylase, Putative / Alpha-Ketoglutaric Dehydrogenase, Putative (EC 1.2.4.2), encoded by ppm:PPSC2_06965.
- NAD + L-Malate <-> NADH + Oxaloacetate + H+ in the cytosol. Malate Dehydrogenase (Nad) (EC 1.1.1.299, 1.1.1.37), encoded by ppm:PPSC2_08310.
- Oxaloacetate + H2O + Acetyl-CoA -> Citrate + CoA + H+ in the cytosol. Citrate Synthase (EC 2.3.3.1, 2.3.3.16, 2.3.3.3), encoded by ppoy:RE92_03880.
- Citrate <-> H2O + cis-Aconitate in the cytosol. Aconitate Hydratase (EC 4.2.1.3, 4.2.1.4), encoded by hyf:DTO96_101282 or ppoy:RE92_07990.
- cis-Aconitate + H2O <-> Isocitrate in the cytosol. Aconitate Hydratase, Cytoplasmic, Putative / Citrate Hydro-Lyase/Aconitase, Putative (EC 4.2.1.3), encoded by hyf:DTO96_101282 or ppoy:RE92_07990.
- NADP + Isocitrate <-> NADPH + H+ + Oxalosuccinate in the cytosol. Isocitrate:Nadp+ Oxidoreductase (EC 1.1.1.42), encoded by ppq:PPSQR21_016750.
- Oxalosuccinate + H+ -> CO2 + 2-Oxoglutarate in the cytosol. IDH (ambiguous) (EC 1.1.1.42, 4.1.1.-), encoded by ppq:PPSQR21_016750.

Genes: ppoy:RE92_03880, ppm:PPSC2_06965, caba:SBC2_75270, tsu:Tresu_2509, ppq:PPSQR21_041090, tau:Tola_2554, ppm:PPSC2_20315, ppy:PPE_03868, ppeo:ABE82_10080, ppm:PPSC2_09810, hyf:DTO96_101282, ppoy:RE92_07990, ppm:PPSC2_13130, ccv:CCV52592_0433, ppm:PPSC2_08310, ppoy:RE92_04915, ppq:PPSQR21_016750